Glutathione metabolism in unclassified Clostridiales 4 (metagenomic species pangenome msp_0911)
Subsystem of Gut microbiome atlas model msp_0911, a genome-scale metabolic model of unclassified Clostridiales 4 (metagenomic species pangenome msp_0911). It holds 4 reactions.
The model file names no subsystems; reactions are grouped by the subsystem or pathway that their identifiers have in BiGG, VMH, KEGG or MetaCyc, so a group may be only a fragment of its pathway.

- NADP + Isocitrate -> NADPH + CO2 + 2-Oxoglutarate in the cytosol. Isocitrate:NADP+ oxidoreductase (decarboxylating) (EC 1.1.1.42), no gene assigned.
- H2O + GSH <-> L-Glutamate + Cys-Gly in the cytosol. glutathione hydralase (periplasmic) (EC 2.3.2.2, 3.4.11.4), no gene assigned.
- H2O + Cys-Gly <-> Glycine + L-Cysteine in the cytosol. membrane alanyl aminopeptidase (EC 3.4.11.2, 3.4.11.1, 3.4.11.23, 3.4.13.3), no gene assigned.
- GSH + L-Amino acid <-> Cys-Gly + (5-L-Glutamyl)-L-amino acid in the cytosol. (5-Glutamyl)-peptide:amino-acid 5-glutamyltransferase (EC 2.3.2.2), no gene assigned.